Polypeptide chain elongation in Mycolicibacterium neworleansense

Class: Protein biosynthesis. Proteins placed by automatic annotation (unreviewed entries).

Other members. Genes: efp (BN2156_01525, A0A0H5RKK6)
